Two-component system - Adhaeribacter swui
KEGG pathway aswu02020
Organism: Adhaeribacter swui (Prokaryotes > Bacteria > Bacteroidota > Adhaeribacter)
Projected from a reference pathway through KEGG orthologs, so not all of it need apply to this organism.
Class: Environmental Information Processing > Signal transduction

Two-component signal transduction systems enable bacteria to sense, respond, and adapt to changes in their environment or in their intracellular state. Each two-component system consists of a sensor protein-histidine kinase (HK) and a response regulator (RR). In the prototypical two-component pathway, the sensor HK phosphorylates its own conserved His residue in response to a signal(s) in the environment. Subsequently, the phosphoryl group of HK is transferred onto a specific Asp residue on the RR. The activated RR can then effect changes in cellular physiology, often by regulating gene expression. Two-component pathways thus often enable cells to sense and respond to stimuli by inducing changes in transcription.

## Interactions and regulation (reference wiring, genes placed by orthology)
* Orthophosphate is linked to HUW51_02360 [phoR]/HUW51_07015 [phoR] (relation type not given).
* HUW51_02360 [phoR]/HUW51_07015 [phoR] activates HUW51_02365 [phoB1] by phosphorylation.
* Potassium cation activates HUW51_14080 [kdpD].
* Bacitracin/Ramoplanin A2/Vancomycin is linked to HUW51_14480 [liaS] (relation type not given).
* The complex of HUW51_18260 [cheA] + HUW51_18250 [cheW] activates HUW51_18255 [cheY] and HUW51_19665 [cheB]/HUW51_19670 [cheBR]/HUW51_22480 [cheBR] by phosphorylation.
* Oxygen is linked to HUW51_13205 [fixL] (relation type not given).

## Genes
* HUW51_02360: two-component sensor histidine kinase [K07636; EC 2.7.13.3]
* HUW51_07015: HAMP domain-containing histidine kinase [K07636; EC 2.7.13.3]
* HUW51_02365: response regulator transcription factor [K07658]
* HUW51_01735: trypsin-like peptidase domain-containing protein [K04771; EC 3.4.21.107]
* HUW51_03095: Do family serine endopeptidase [K04771; EC 3.4.21.107]
* HUW51_14920: trypsin-like peptidase domain-containing protein [K04771; EC 3.4.21.107]
* HUW51_00515: TolC family protein [K07796]
* HUW51_00520: efflux RND transporter periplasmic adaptor subunit [K07798]
* HUW51_00525: efflux RND transporter periplasmic adaptor subunit [K07798]
* HUW51_00510: efflux RND transporter permease subunit [K07787]
* HUW51_14080: universal stress protein [K07646; EC 2.7.13.3]
* kdpA (HUW51_14100): potassium-transporting ATPase subunit KdpA [K01546]
* kdpB (HUW51_14095): potassium-transporting ATPase subunit KdpB [K01547; EC 7.2.2.6]
* HUW51_14090: K(+)-transporting ATPase subunit C [K01548]
* HUW51_12335: COX15/CtaA family protein [K02259; EC 1.17.99.9]
* dnaA (HUW51_03810): chromosomal replication initiator protein DnaA [K02313]
* HUW51_23070: M15 family metallopeptidase [K08641; EC 3.4.13.22]
* HUW51_09085: response regulator [K07684]
* HUW51_13995: response regulator [K07684]
* HUW51_19900: response regulator transcription factor [K07692]
* HUW51_14480: hypothetical protein [K11617; EC 2.7.13.3]
* HUW51_21825: glutamine synthetase III [K01915; EC 6.3.1.2]
* HUW51_07815: sigma-54-dependent Fis family transcriptional regulator [K07713]
* HUW51_22925: acetyl-CoA C-acyltransferase [K00626; EC 2.3.1.9]
* HUW51_10060: dicarboxylate/amino acid:cation symporter [K11103]
* rpoN (HUW51_02470): RNA polymerase factor sigma-54 [K03092]
* HUW51_19670: PAS domain S-box protein [K13924; EC 2.1.1.80, 3.1.1.61]
* HUW51_22480: PAS domain-containing protein [K13924; EC 2.1.1.80, 3.1.1.61]
* HUW51_18250: purine-binding chemotaxis protein CheW [K03408]
* HUW51_18260: chemotaxis protein CheA [K03407; EC 2.7.13.3]
* HUW51_18255: response regulator [K03413]
* HUW51_19665: chemotaxis protein CheB [K03412; EC 3.1.1.61, 3.5.1.44]
* HUW51_16830: GAF domain-containing protein [K11354; EC 2.7.13.3]
* HUW51_22475: GAF domain-containing protein [K11354; EC 2.7.13.3]
* HUW51_12965: response regulator [K11443]
* HUW51_13205: PAS domain S-box protein [K14986; EC 2.7.13.3]
* HUW51_17565: cyclic nucleotide-binding domain-containing protein [K10914]
* HUW51_06310: c-type cytochrome [K08738]
* HUW51_06925: c-type cytochrome [K08738]
* HUW51_10930: ThuA domain-containing protein [K08738]
* HUW51_11095: PQQ-dependent sugar dehydrogenase [K08738]
* HUW51_11655: cytochrome C [K08738]
* HUW51_12940: ThuA domain-containing protein [K08738]
* HUW51_13820: ThuA domain-containing protein [K08738]
* HUW51_24205: PQQ-dependent sugar dehydrogenase [K08738]
* ccoN (HUW51_13255): cytochrome-c oxidase, cbb3-type subunit I [K15862; EC 7.1.1.9]
* HUW51_13265: c-type cytochrome [K00406]
* HUW51_01660: TolC family protein [K12340]
* HUW51_04090: TolC family protein [K12340]
* HUW51_08905: TolC family protein [K12340]
* HUW51_13400: TolC family protein [K12340]
* HUW51_15730: TolC family protein [K12340]
* HUW51_16275: TolC family protein [K12340]
* HUW51_16505: TolC family protein [K12340]
* HUW51_18775: TolC family protein [K12340]
* HUW51_21335: TolC family protein [K12340]
* HUW51_24430: TolC family protein [K12340]
* HUW51_06170: polysaccharide export protein [K01991]
* HUW51_06475: polysaccharide biosynthesis/export family protein [K01991]
* HUW51_06165: polysaccharide biosynthesis tyrosine autokinase [K16692; EC 2.7.10.3]
* HUW51_06480: polysaccharide biosynthesis tyrosine autokinase [K16692; EC 2.7.10.3]
* HUW51_10625: polysaccharide biosynthesis tyrosine autokinase [K16692; EC 2.7.10.3]
* wecB (HUW51_06100): UDP-N-acetylglucosamine 2-epimerase (non-hydrolyzing) [K01791; EC 5.1.3.14]
* wecB (HUW51_14215): UDP-N-acetylglucosamine 2-epimerase (non-hydrolyzing) [K01791; EC 5.1.3.14]
* HUW51_06280: T9SS type A sorting domain-containing protein [K01179; EC 3.2.1.4]
* HUW51_08165: cellulase family glycosylhydrolase [K01179; EC 3.2.1.4]
* HUW51_09125: cellulase family glycosylhydrolase [K01179; EC 3.2.1.4]
* HUW51_15145: glycoside hydrolase family 5 protein [K01179; EC 3.2.1.4]
* HUW51_19535: glycoside hydrolase family 9 protein [K01179; EC 3.2.1.4]
* HUW51_24275: glycoside hydrolase family 9 protein [K01179; EC 3.2.1.4]
* HUW51_05025: RNA polymerase sigma-70 factor [K23514]
* HUW51_10855: RNA polymerase sigma-70 factor [K23514]
* HUW51_10970: RNA polymerase sigma-70 factor [K23514]
* HUW51_19445: RNA polymerase sigma-70 factor [K23514]
* HUW51_21440: RNA polymerase sigma-70 factor [K23514]
* HUW51_22640: RNA polymerase sigma-70 factor [K23514]
* HUW51_05020: FecR family protein [K07165]
* HUW51_15960: FecR domain-containing protein [K07165]
* HUW51_22610: FecR family protein [K07165]
* HUW51_24190: FecR domain-containing protein [K07165]

## Compounds on the reference map, across all species
Oxygen; Orthophosphate; L-Glutamate; D-Glucose; Manganese; Oxaloacetate; Zinc cation; Succinate; L-Aspartate; L-Glutamine; Copper; Nitrite; D-Glucose 6-phosphate; Fumarate; (S)-Malate; Citrate; Acetoacetate; CO; Potassium cation; Nitrate; Hydrogen; Nickel; Magnesium cation; Ubiquinone; Nitric oxide; L-Noradrenaline; Nitrogen; L-Adrenaline; Menaquinone; L-Fucose; Trimethylamine N-oxide; Bacitracin; Tetrathionate; (3R)-3-Hydroxydodecanoyl-[acyl-carrier protein]; 2-Demethylmenaquinone; Fe-enterobactin; Vancomycin; Lead; Polymyxin B; N-(3-(S)-Hydroxybutyryl)homoserine lactone; 3-Hydroxy-palmitic acid methyl ester; Ramoplanin A2; Colistin sulfate; Fe3+; AI-2; 3',5'-Cyclic diGMP; CAI-1; 12-Methyltetradecanoic acid; cis-11-Methyl-2-dodecenoic acid; AIP-1; CSP; AIP-2; AIP-3; AIP-4; AgrD1 peptide

## Related pathways
* Oxidative phosphorylation; Peptidoglycan biosynthesis; Nitrogen metabolism; Bacterial chemotaxis; Flagellar assembly; Bacterial secretion system
